A KEGG organism pathway
Organism: Mergibacter septicus (Prokaryotes > Bacteria > other Gammaproteobacteria > Mergibacter)
Genes are placed on KEGG's reference pathway by orthology. The organism may not use every step.
Only part of this genome's gene assignments is listed here.

## Reaction sequence 1
1. L-Aspartate => 4-Phospho-L-aspartate. ATP + L-Aspartate <=> ADP + 4-Phospho-L-aspartate (R00480, EC 2.7.2.4). Catalysed by aspartate kinase: CEP49_01890; bifunctional aspartokinase / homoserine dehydrogenase 1: CEP49_07195; bifunctional aspartokinase / homoserine dehydrogenase 2: metL (CEP49_03220).
2. 4-Phospho-L-aspartate => L-Aspartate 4-semialdehyde. L-Aspartate 4-semialdehyde + Orthophosphate + NADP+ <=> 4-Phospho-L-aspartate + NADPH + H+ (R02291, EC 1.2.1.11). Catalysed by aspartate-semialdehyde dehydrogenase: asd (CEP49_03995).
3. L-Aspartate 4-semialdehyde <=> L-Homoserine. L-Homoserine + NAD+ <=> L-Aspartate 4-semialdehyde + NADH + H+ (R01773, EC 1.1.1.3). Catalysed by bifunctional aspartokinase / homoserine dehydrogenase 1: CEP49_07195; bifunctional aspartokinase / homoserine dehydrogenase 2: metL. Alternatively: L-Homoserine + NADP+ <=> L-Aspartate 4-semialdehyde + NADPH + H+ (R01775, EC 1.1.1.3). Catalysed by bifunctional aspartokinase / homoserine dehydrogenase 1: CEP49_07195; bifunctional aspartokinase / homoserine dehydrogenase 2: metL.
4. L-Homoserine => O-Phospho-L-homoserine. ATP + L-Homoserine <=> ADP + O-Phospho-L-homoserine (R01771, EC 2.7.1.39). Catalysed by homoserine kinase: CEP49_07190.
5. O-Phospho-L-homoserine => L-Threonine. O-Phospho-L-homoserine + H2O <=> L-Threonine + Orthophosphate (R01466, EC 4.2.3.1). Catalysed by threonine synthase: CEP49_07185.

## Reaction sequence 2
1. 3-Phospho-D-glycerate <=> 3-Phosphonooxypyruvate. 3-Phospho-D-glycerate + NAD+ <=> 3-Phosphonooxypyruvate + NADH + H+ (R01513, EC 1.1.1.95). Catalysed by D-3-phosphoglycerate dehydrogenase / 2-oxoglutarate reductase: CEP49_02030.
2. 3-Phosphonooxypyruvate <=> O-Phospho-L-serine. O-Phospho-L-serine + 2-Oxoglutarate <=> 3-Phosphonooxypyruvate + L-Glutamate (R04173, EC 2.6.1.52). Catalysed by phosphoserine aminotransferase: CEP49_04915.
3. O-Phospho-L-serine => L-Serine. O-Phospho-L-serine + H2O <=> L-Serine + Orthophosphate (R00582, EC 3.1.3.3). Catalysed by phosphoserine phosphatase: serB (CEP49_04230).

## Further reactions
Glycine <=> L-Serine. 5,10-Methylenetetrahydrofolate + Glycine + H2O <=> Tetrahydrofolate + L-Serine (R00945, EC 2.1.2.1). Catalysed by glycine hydroxymethyltransferase: glyA (CEP49_02920).
L-Serine => Pyruvate. L-Serine <=> Pyruvate + Ammonia (R00220, EC 4.3.1.17, 4.3.1.19). Catalysed by L-serine dehydratase: CEP49_01785; threonine dehydratase: ilvA (CEP49_02975).
Dihydrolipoylprotein => Lipoylprotein. Dihydrolipoylprotein + NAD+ <=> Lipoylprotein + NADH + H+ (R03815, EC 1.8.1.4). Catalysed by dihydrolipoyl dehydrogenase: lpdA (CEP49_01485).
L-Threonine => 2-Oxobutanoate. L-Threonine <=> 2-Oxobutanoate + Ammonia (R00996, EC 4.3.1.19). Catalysed by threonine dehydratase: ilvA.
L-Serine => Phosphatidylserine. CDP-diacylglycerol + L-Serine <=> CMP + Phosphatidylserine (R01800, EC 2.7.8.8). Catalysed by CDP-diacylglycerol---serine O-phosphatidyltransferase: pssA (CEP49_00845).
L-Serine => L-Tryptophan. L-Serine + Indoleglycerol phosphate <=> L-Tryptophan + D-Glyceraldehyde 3-phosphate + H2O (R02722, EC 4.2.1.20). Catalysed by tryptophan synthase alpha chain: CEP49_01515; tryptophan synthase beta chain: trpB (CEP49_01510).
D-Glycerate <=> Hydroxypyruvate. D-Glycerate + NAD+ <=> Hydroxypyruvate + NADH + H+ (R01388, EC 1.1.1.29). Catalysed by glycerate dehydrogenase: CEP49_01020.
D-Glycerate => 2-Phospho-D-glycerate. D-Glycerate + ATP <=> 2-Phospho-D-glycerate + ADP (R08572, EC 2.7.1.165). Catalysed by glycerate 2-kinase: CEP49_05835.
2-Phospho-D-glycerate <=> 3-Phospho-D-glycerate (R01518, EC 5.4.2.11). Catalysed by 2,3-bisphosphoglycerate-dependent phosphoglycerate mutase: gpmA (CEP49_05180).

This pathway is Glycine, serine and threonine metabolism - Mergibacter septicus.
KEGG pathway msep00260
Class: Metabolism > Amino acid metabolism

## Modules complete in this genome
Serine biosynthesis, glycerate-3P => serine (M00020)
Threonine biosynthesis, aspartate => homoserine => threonine (M00018)
